Organism: Capsella rubella

Inferred computationally, by protein orthology, from the curated rice pathway; names of forms and residue numbers follow that pathway's proteins.

Steps in order:

Reaction 1: Ent-kaurene oxidase
ent-kaur-16-ene + O2 + NADPH + H+ → H2O + NADP+ + ent-kaur-16-en-19-ol
Compartment: cytosol
Where:
  ent-kaur-16-ene = ent-kaurene
Leads to: step 2

Reaction 2: ent-kaur-16-en-19-ol+NADPH+H++O2->ent-kaur-16-en-19-al+NADP++H2O
ent-kaur-16-en-19-ol + NADPH + H+ + O2 → ent-kaur-16-en-19-al + NADP+ + H2O
Compartment: cytosol
Leads to: step 3

Reaction 3: ent-kaur-16-en-19-al+NADPH+H++O2->ent-kaurenoate+NADP++H2O
ent-kaur-16-en-19-al + NADPH + H+ + O2 → ent-kaurenoate + NADP+ + H2O
Compartment: cytosol
Catalysed by: Carubv10000758m [endoplasmic reticulum membrane], ent-kaurene oxidase activity (EC 1.14.14.86)
Where:
  ent-kaurenoate = ent-kaur-16-en-19-oic acid
Leads to: step 4

Reaction 4: Ent-kaurenoic acid oxidase
ent-kaurenoate + O2 + NADPH + H+ → ent-7-alpha-hydroxykaurenoate + H2O + NADP+
Compartment: cytosol
Catalysed by: Homologues of Ent-kaurenoic acid oxidase (LOC_OS06G02019.1), ent-kaurenoic acid monooxygenase activity (EC 1.14.14.107)
Where:
  ent-7-alpha-hydroxykaurenoate = ent-7alpha-hydroxykaur-16-en-19-oic acid
  Homologues of Ent-kaurenoic acid oxidase (LOC_OS06G02019.1) = any of Carubv10023069m, Carubv10023067m, Carubv10008960m
Leads to: step 5

Reaction 5: ent-7-alpha-hydroxykaurenoate+NADPH+H++O2->GA12-aldehyde+NADP++H2O
ent-7-alpha-hydroxykaurenoate + NADPH + H+ + O2 → GA12-aldehyde + NADP+ + H2O
Compartment: cytosol
Catalysed by: Homologues of Ent-kaurenoic acid oxidase (LOC_OS06G02019.1), obsolete ent-7-alpha-hydroxykaurenoate oxidase activity
Where:
  GA12-aldehyde = gibberellin A12 aldehyde
Leads to: step 6

Reaction 6: GA12-aldehyde+NADPH+O2->GA12+NADP++H2O
GA12-aldehyde + NADPH + H+ + O2 → GA12 + NADP+ + H2O
Compartment: cytosol
Catalysed by: Homologues of Ent-kaurenoic acid oxidase (LOC_OS06G02019.1), obsolete gibberellin 12-aldehyde oxidase activity
Where:
  GA12 = gibberellin A12

Members (4): Carubv10000758m, Carubv10008960m, Carubv10023067m, Carubv10023069m

Pathway: GA12 biosynthesis
Plant Reactome R-CRU-1119557; GO: gibberellin 12 biosynthetic process (GO:0033470)

Part of: Hormone signaling, transport, and metabolism